EMBL GEMs Lentibacillus persicus DSM 22530: Glycolysis / Gluconeogenesis
Organism: Lentibacillus persicus DSM 22530
17 reactions and 22 genes.
The model file names no subsystems; reactions are grouped by the subsystem or pathway that their identifiers have in BiGG, VMH, KEGG or MetaCyc, so a group may be only a fragment of its pathway.

- Ethanol + NADP+ <=> Acetaldehyde + H+ + NADPH in the cytosol. Alcohol dehydrogenase (ethanol, NADP) (EC 1.1.1.1, 1.1.1.184, 1.1.1.2), encoded by WP_090080776.1 or WP_090082165.1.
- D-Glycerate 2-phosphate <=> H2O + Phosphoenolpyruvate in the cytosol. Enolase (EC 4.2.1.11), encoded by WP_090084864.1.
- ADP + H+ + Phosphoenolpyruvate => ATP + Pyruvate in the cytosol. Pyruvate kinase (EC 2.7.1.40), encoded by WP_090081818.1.
- CoA + NAD+ + Pyruvate => Acetyl-CoA + CO2 + NADH in the cytosol. Pyruvate dehydrogenase (EC 2.3.1.12), encoded by (WP_090083856.1 and WP_090083859.1 and WP_090083861.1) or (WP_090083856.1 and WP_090083859.1 and WP_090083861.1 and WP_090083864.1).
- NAD+ + Dihydrolipolprotein => H+ + NADH + Lipoylprotein in the cytosol. Glycine-cleavage complex (EC 1.8.1.4), encoded by WP_090083856.1.
- ATP + D-Glucose => ADP + D-Glucose 6-phosphate + H+ in the cytosol. Hexokinase (D-glucose:ATP) (EC 2.7.1.2), encoded by WP_090081024.1 or WP_090085844.1.
- D-Glucose 6-phosphate <=> D-Fructose 6-phosphate in the cytosol. Glucose-6-phosphate isomerase (EC 5.3.1.9), encoded by WP_090084661.1.
- ATP + D-Fructose 6-phosphate => ADP + D-Fructose 1,6-bisphosphate + H+ in the cytosol. Phosphofructokinase (EC 2.7.1.11), encoded by WP_090081822.1 or WP_090087132.1.
- D-Fructose 1,6-bisphosphate <=> Dihydroxyacetone phosphate + Glyceraldehyde 3-phosphate in the cytosol. Fructose-bisphosphate aldolase (EC 4.1.2.13), encoded by WP_090087157.1.
- Dihydroxyacetone phosphate <=> Glyceraldehyde 3-phosphate in the cytosol. Triose-phosphate isomerase (EC 5.3.1.1), encoded by WP_090084868.1.
- Glyceraldehyde 3-phosphate + NAD+ + Phosphate <=> 3-Phospho-D-glyceroyl phosphate + H+ + NADH in the cytosol. Glyceraldehyde-3-phosphate dehydrogenase (EC 1.2.1.59), encoded by WP_090084873.1.
- 3-Phospho-D-glyceroyl phosphate + H+ + NADPH => Glyceraldehyde 3-phosphate + NADP+ + Phosphate in the cytosol. Glyceraldehyde-3-phosphate dehydrogenase (NAD(P)+) (phosphorylating) (EC 1.2.1.59), encoded by WP_090081770.1.
- D-Fructose 1,6-bisphosphate + H2O => D-Fructose 6-phosphate + Phosphate in the cytosol. Fructose-bisphosphatase (EC 3.1.3.11), encoded by WP_090085653.1.
- D-Glycerate 2-phosphate <=> 3-Phospho-D-glycerate in the cytosol. Phosphoglycerate mutase (EC 5.4.2.12), encoded by WP_090084502.1 or WP_090086125.1.
- Glycogen + Phosphate => D-Glucose 1-phosphate in the cytosol. Glycogen phosphorylase, no gene assigned.
- ATP + D-Glucose 1-phosphate + H+ => ADPglucose + Diphosphate in the cytosol. Glucose-1-phosphate adenylyltransferase (EC 2.7.7.27), encoded by WP_090082376.1.
- ADPglucose => ADP + Glycogen + H+ in the cytosol. Glycogen synthase (ADPGlc) (EC 2.4.1.21), encoded by WP_090087577.1.